Organism: Calamus simplicifolius
Source: MapMan bin assignment (PLAZA 5.0)

Genes assigned to this bin (1):
- CALSI_Maker00007094

MapMan bin: Protein translocation > peroxisome > importomer translocation system > cargo-receptor system > component Pex5
Identifier: 23.4.1.1.1
Parent bin: Protein translocation > peroxisome > importomer translocation system > cargo-receptor system
